DTDP-L-rhamnose biosynthesis in Blastococcus saxobsidens

Class: Carbohydrate biosynthesis. Proteins placed by automatic annotation (unreviewed entries).

Other members. Genes: BKA19_3873 (A0A4Q7YB74)
